Tetrahydrofolate biosynthesis in Mesorhizobium waimense

Class: Cofactor biosynthesis. Proteins placed by automatic annotation (unreviewed entries).

Sub-pathway: 2-amino-4-hydroxy-6-hydroxymethyl-7,8-dihydropteridine diphosphate from 7,8-dihydroneopterin triphosphate
Step 3 of 4: dihydroneopterin aldolase (EC 4.1.2.25). Genes: folB (D3227_32680, A0A3A5K3W8)
  7,8-dihydroneopterin = 6-hydroxymethyl-7,8-dihydropterin + glycolaldehyde [RHEA:10540]

Sub-pathway: 7,8-dihydrofolate from 2-amino-4-hydroxy-6-hydroxymethyl-7,8-dihydropteridine diphosphate and 4-aminobenzoate
Step 1 of 2: dihydropteroate synthase (EC 2.5.1.15). Genes: folP (D3227_32685, A0A3A5KA68)
  (7,8-dihydropterin-6-yl)methyl diphosphate + 4-aminobenzoate = 7,8-dihydropteroate + diphosphate [RHEA:19949]
Step 2 of 2: tetrahydrofolate synthase (EC 6.3.2.17). Genes: D3227_00240 (A0A3A5L3K4)
  (6S)-5,6,7,8-tetrahydrofolyl-(gamma-L-Glu)(n) + L-glutamate + ATP = (6S)-5,6,7,8-tetrahydrofolyl-(gamma-L-Glu)(n+1) + ADP + phosphate + H(+) [RHEA:10580]

Sub-pathway: 5,6,7,8-tetrahydrofolate from 7,8-dihydrofolate
Step 1 of 1: dihydrofolate reductase (EC 1.5.1.3). Genes: D3227_03805 (A0A3A5KY98)
  (6S)-5,6,7,8-tetrahydrofolate + NADP(+) = 7,8-dihydrofolate + NADPH + H(+) [RHEA:15009]

Not placed at a step:
Other members. Genes: D3227_40865 (A0A3A5JPU0), folK (D3227_32675, A0A3A5K937)
